Oxidative phosphorylation - Serratia rhizosphaerae
KEGG pathway srhz00190
Organism: Serratia rhizosphaerae (Prokaryotes > Bacteria > Enterobacteria > Serratia)
Projected from a reference pathway through KEGG orthologs, so not all of it need apply to this organism.
Class: Metabolism > Energy metabolism

[Reactions]
- Succinate + Quinone => Fumarate + Hydroquinone. Quinone + Succinate <=> Hydroquinone + Fumarate (R02164, EC 1.3.5.1). Catalysed by succinate dehydrogenase flavoprotein subunit: sdhA (FO014_04035); succinate dehydrogenase iron-sulfur subunit: FO014_04030; succinate dehydrogenase cytochrome b subunit: sdhC (FO014_04045); succinate dehydrogenase membrane anchor subunit: sdhD (FO014_04040); succinate dehydrogenase flavoprotein subunit: frdA (FO014_08330); succinate dehydrogenase iron-sulfur subunit: FO014_08335; succinate dehydrogenase subunit C: frdC (FO014_08340); succinate dehydrogenase subunit D: frdD (FO014_08345).
- Ubiquinone + NADH + H+ => Ubiquinol + NAD+. Ubiquinone + NADH + H+ + 4 H+ <=> Ubiquinol + NAD+ + 4 H+ (R11945, EC 7.1.1.2). Catalysed by NADH-quinone oxidoreductase subunit A: nuoA (FO014_17850); NADH-quinone oxidoreductase subunit B: FO014_17855; NADH-quinone oxidoreductase subunit E: nuoE (FO014_17865); NADH-quinone oxidoreductase subunit F: nuoF (FO014_17870); NADH-quinone oxidoreductase subunit G: nuoG (FO014_17875); NADH-quinone oxidoreductase subunit H: nuoH (FO014_17880); NADH-quinone oxidoreductase subunit I: nuoI (FO014_17885); NADH-quinone oxidoreductase subunit J: nuoJ (FO014_17890); NADH-quinone oxidoreductase subunit K: nuoK (FO014_17895); NADH-quinone oxidoreductase subunit L: nuoL (FO014_17900); NADH-quinone oxidoreductase subunit M: nuoM (FO014_17905); NADH-quinone oxidoreductase subunit N: nuoN (FO014_17910); NADH-quinone oxidoreductase subunit C/D: nuoC (FO014_17860).

[Other genes on the map]
- FO014_00645: NAD(P)/FAD-dependent oxidoreductase [K03885; EC 1.6.5.9]
- FO014_21895: NAD(P)/FAD-dependent oxidoreductase [K03885; EC 1.6.5.9]
- cyoE (FO014_04900): protoheme IX farnesyltransferase [K02257; EC 2.5.1.141]
- FO014_04895: cytochrome o ubiquinol oxidase subunit IV [K02300]
- FO014_04890: cytochrome o ubiquinol oxidase subunit III [K02299]
- FO014_04885: cytochrome o ubiquinol oxidase subunit I [K02298; EC 7.1.1.3]
- FO014_04880: cytochrome o ubiquinol oxidase subunit II [K02297; EC 7.1.1.3]
- cydA (FO014_04005): cytochrome ubiquinol oxidase subunit I [K00425; EC 7.1.1.7]
- FO014_19885: cytochrome ubiquinol oxidase subunit I [K00425; EC 7.1.1.7]
- FO014_04000: cytochrome d ubiquinol oxidase subunit II [K00426; EC 7.1.1.7]
- cydB (FO014_19880): cytochrome d ubiquinol oxidase subunit II [K00426; EC 7.1.1.7]
- cydX (FO014_03995): cytochrome bd-I oxidase subunit CydX [K00424; EC 7.1.1.7]
- atpA (FO014_10095): F0F1 ATP synthase subunit alpha [K02111; EC 7.1.2.2, 7.2.2.1]
- atpD (FO014_10085): F0F1 ATP synthase subunit beta [K02112; EC 7.1.2.2, 7.2.2.1]
- atpG (FO014_10090): F0F1 ATP synthase subunit gamma [K02115]
- atpH (FO014_10100): F0F1 ATP synthase subunit delta [K02113]
- atpC (FO014_10080): F0F1 ATP synthase subunit epsilon [K02114]
- atpB (FO014_10115): F0F1 ATP synthase subunit A [K02108]
- atpF (FO014_10105): F0F1 ATP synthase subunit B [K02109]
- atpE (FO014_10110): F0F1 ATP synthase subunit C [K02110]
- FO014_08095: inorganic diphosphatase [K01507; EC 3.6.1.1]
- ppk1 (FO014_16810): polyphosphate kinase 1 [K00937; EC 2.7.4.1]

[Modules complete in this genome]
- Fumarate reductase, prokaryotes (M00150)
- Cytochrome bd ubiquinol oxidase (M00153)
- NADH:quinone oxidoreductase, prokaryotes (M00144)
- Succinate dehydrogenase, prokaryotes (M00149)
- Cytochrome o ubiquinol oxidase (M00417)
- F-type ATPase, prokaryotes and chloroplasts (M00157)
